Psychrobacter_glaciei_A18_bc62__testmultiplegenomes_RAST_fbamodel_SEED_model (TheMEMOLab/SalmonMicrobialGenomeAtlas_SMGA): Pyruvate metabolism
Organism: Psychrobacter glaciei
10 reactions and 16 genes.
The model file names no subsystems; reactions are grouped by the subsystem or pathway that their identifiers have in BiGG, VMH, KEGG or MetaCyc, so a group may be only a fragment of its pathway.

1. phosphate oxaloacetate carboxy lyase adding phosphatephosphoenolpyruvate forming (rxn00251_c0), EC 4.1.1.31
   Phosphate + Oxaloacetate + H+ <-> H2O + CO2 + Phosphoenolpyruvate  (cytosol_0)
   Genes: Psychrobacter_glaciei_A18_bc62__testmultiplegenomes.RAST.CDS.1285

2. S Lactoylglutathione hydrolase (rxn01274_c0), EC 3.1.2.6
   H2O + (R)-S-Lactoylglutathione -> GSH + H+ + D-Lactate  (cytosol_0)
   Genes: Psychrobacter_glaciei_A18_bc62__testmultiplegenomes.RAST.CDS.1014

3. S Lactoylglutathione methylglyoxal lyase isomerizing (rxn01834_c0), EC 4.4.1.5
   (R)-S-Lactoylglutathione <-> GSH + 2-Oxopropanal  (cytosol_0)
   Genes: Psychrobacter_glaciei_A18_bc62__testmultiplegenomes.RAST.CDS.2394

4. Lactate NAD plus oxidoreductase (rxn00500_c0), EC 1.1.1.28
   NAD + D-Lactate <-> NADH + Pyruvate + H+  (cytosol_0)
   Genes: Psychrobacter_glaciei_A18_bc62__testmultiplegenomes.RAST.CDS.1501

5. ATP:pyruvate,water phosphotransferase (rxn00147_c0), EC 2.7.9.2
   H2O + ATP + Pyruvate -> Phosphate + AMP + Phosphoenolpyruvate + 3 H+  (cytosol_0)
   Genes: Psychrobacter_glaciei_A18_bc62__testmultiplegenomes.RAST.CDS.816 or Psychrobacter_glaciei_A18_bc62__testmultiplegenomes.RAST.CDS.817

6. ATP pyruvate phosphate phosphotransferase (rxn00151_c0), EC 2.7.9.1
   ATP + Phosphate + Pyruvate -> PPi + AMP + Phosphoenolpyruvate + 2 H+  (cytosol_0)
   Genes: Psychrobacter_glaciei_A18_bc62__testmultiplegenomes.RAST.CDS.2698

7. acetyl CoA glyoxylate C acetyltransferase thioester hydrolysing carboxymethyl forming (rxn00330_c0), EC 2.3.3.9, 4.1.3.2
   H2O + Acetyl-CoA + Glyoxalate -> CoA + H+ + L-Malate  (cytosol_0)
   Genes: Psychrobacter_glaciei_A18_bc62__testmultiplegenomes.RAST.CDS.430 or Psychrobacter_glaciei_A18_bc62__testmultiplegenomes.RAST.CDS.431

8. S malate NAD plus oxidoreductase decarboxylating (rxn00159_c0), EC 1.1.1.38, 1.1.1.39
   NAD + L-Malate -> NADH + CO2 + Pyruvate  (cytosol_0)
   Genes: Psychrobacter_glaciei_A18_bc62__testmultiplegenomes.RAST.CDS.1486 or Psychrobacter_glaciei_A18_bc62__testmultiplegenomes.RAST.CDS.1487

9. (S)-Malate:NADP+ oxidoreductase(oxaloacetate-decarboxylating) (rxn00161_c0), EC 1.1.1.40
   NADP + L-Malate -> NADPH + CO2 + Pyruvate  (cytosol_0)
   Genes: Psychrobacter_glaciei_A18_bc62__testmultiplegenomes.RAST.CDS.1482 or Psychrobacter_glaciei_A18_bc62__testmultiplegenomes.RAST.CDS.1483

10. (S)-lactaldehyde:NAD+ oxidoreductase (rxn01053_c0), EC 1.2.1.-, 1.2.1.21, 1.2.1.22
   H2O + NAD + L-Lactaldehyde <-> NADH + 2 H+ + L-Lactate  (cytosol_0)
   Genes: Psychrobacter_glaciei_A18_bc62__testmultiplegenomes.RAST.CDS.743 or Psychrobacter_glaciei_A18_bc62__testmultiplegenomes.RAST.CDS.742 or Psychrobacter_glaciei_A18_bc62__testmultiplegenomes.RAST.CDS.1244

Genes: Psychrobacter_glaciei_A18_bc62__testmultiplegenomes.RAST.CDS.816, Psychrobacter_glaciei_A18_bc62__testmultiplegenomes.RAST.CDS.817, Psychrobacter_glaciei_A18_bc62__testmultiplegenomes.RAST.CDS.1285, Psychrobacter_glaciei_A18_bc62__testmultiplegenomes.RAST.CDS.1501, Psychrobacter_glaciei_A18_bc62__testmultiplegenomes.RAST.CDS.2698, Psychrobacter_glaciei_A18_bc62__testmultiplegenomes.RAST.CDS.1486, Psychrobacter_glaciei_A18_bc62__testmultiplegenomes.RAST.CDS.1487, Psychrobacter_glaciei_A18_bc62__testmultiplegenomes.RAST.CDS.1482, Psychrobacter_glaciei_A18_bc62__testmultiplegenomes.RAST.CDS.1483, Psychrobacter_glaciei_A18_bc62__testmultiplegenomes.RAST.CDS.1014, Psychrobacter_glaciei_A18_bc62__testmultiplegenomes.RAST.CDS.430, Psychrobacter_glaciei_A18_bc62__testmultiplegenomes.RAST.CDS.431, Psychrobacter_glaciei_A18_bc62__testmultiplegenomes.RAST.CDS.2394, Psychrobacter_glaciei_A18_bc62__testmultiplegenomes.RAST.CDS.743, Psychrobacter_glaciei_A18_bc62__testmultiplegenomes.RAST.CDS.742, Psychrobacter_glaciei_A18_bc62__testmultiplegenomes.RAST.CDS.1244